A KEGG organism pathway
Organism: Streptomyces citrinus (Prokaryotes > Bacteria > Actinomycetota > Streptomyces)
Genes are placed on KEGG's reference pathway by orthology. The organism may not use every step.
Only part of this genome's gene assignments is listed here.

Reaction sequence 1:
1. Pyruvate + Thiamin diphosphate => 2-(alpha-Hydroxyethyl)thiamine diphosphate. Pyruvate + Thiamin diphosphate <=> 2-(alpha-Hydroxyethyl)thiamine diphosphate + CO2 (R00014, EC 1.2.4.1). Catalysed by pyruvate dehydrogenase E1 component: aceE (V2W30_11225), aceE (V2W30_12415).
2. 2-(alpha-Hydroxyethyl)thiamine diphosphate + Enzyme N6-(lipoyl)lysine <=> [Dihydrolipoyllysine-residue acetyltransferase] S-acetyldihydrolipoyllysine + Thiamin diphosphate (R03270, EC 1.2.4.1). Catalysed by pyruvate dehydrogenase E1 component: aceE.
3. [Dihydrolipoyllysine-residue acetyltransferase] S-acetyldihydrolipoyllysine => Acetyl-CoA + Enzyme N6-(dihydrolipoyl)lysine. Acetyl-CoA + Enzyme N6-(dihydrolipoyl)lysine <=> CoA + [Dihydrolipoyllysine-residue acetyltransferase] S-acetyldihydrolipoyllysine (R02569, EC 2.3.1.12). Catalysed by pyruvate dehydrogenase E2 component (dihydrolipoyllysine-residue acetyltransferase): sucB (V2W30_11215).
  Alternative to steps 1-3: Pyruvate => Acetyl-CoA. Pyruvate + CoA + NAD+ <=> Acetyl-CoA + CO2 + NADH + H+ (R00209, EC 1.2.1.104). Catalysed by pyruvate dehydrogenase E1 component: aceE; dihydrolipoyl dehydrogenase: lpdA (V2W30_11210); pyruvate dehydrogenase E2 component (dihydrolipoyllysine-residue acetyltransferase): sucB.
4. Enzyme N6-(dihydrolipoyl)lysine <=> Enzyme N6-(lipoyl)lysine. Enzyme N6-(dihydrolipoyl)lysine + NAD+ <=> Enzyme N6-(lipoyl)lysine + NADH + H+ (R07618, EC 1.8.1.4). Catalysed by dihydrolipoyl dehydrogenase: lpdA.

Reaction sequence 2:
1. Octanoyl-[acp] => [Lipoyl-carrier protein E2]-N6-octanoyl-L-lysine. Octanoyl-[acp] + Lipoyl-carrier protein E2 <=> [Lipoyl-carrier protein E2]-N6-octanoyl-L-lysine + Acyl-carrier protein (R12427, EC 2.3.1.181). Catalysed by lipoyl(octanoyl) transferase: lipB (V2W30_11295).
2. [Lipoyl-carrier protein E2]-N6-octanoyl-L-lysine => Enzyme N6-(dihydrolipoyl)lysine. [Lipoyl-carrier protein E2]-N6-octanoyl-L-lysine + [Fe-S] cluster scaffold protein carrying a [4Fe-4S]2+ cluster + 2 S-Adenosyl-L-methionine + 2 Reduced [2Fe-2S] ferredoxin + 8 H+ <=> Enzyme N6-(dihydrolipoyl)lysine + [Fe-S] cluster scaffold protein + 2 Hydrogen sulfide + 4 Fe2+ + 2 L-Methionine + 2 5'-Deoxyadenosine + 2 Oxidized [2Fe-2S] ferredoxin (R12423, EC 2.8.1.8). Catalysed by lipoyl synthase: lipA (V2W30_11300).
3. From the substrate of step 1: Octanoyl-[acp] => [Glycine cleavage system H]-N6-octanoyl-L-lysine. Octanoyl-[acp] + Glycine cleavage system H <=> [Glycine cleavage system H]-N6-octanoyl-L-lysine + Acyl-carrier protein (R12428, EC 2.3.1.181). Catalysed by lipoyl(octanoyl) transferase: lipB.
4. [Glycine cleavage system H]-N6-octanoyl-L-lysine => Dihydrolipoylprotein. [Glycine cleavage system H]-N6-octanoyl-L-lysine + [Fe-S] cluster scaffold protein carrying a [4Fe-4S]2+ cluster + 2 S-Adenosyl-L-methionine + 2 Reduced [2Fe-2S] ferredoxin + 8 H+ <=> Dihydrolipoylprotein + [Fe-S] cluster scaffold protein + 2 Hydrogen sulfide + 4 Fe2+ + 2 L-Methionine + 2 5'-Deoxyadenosine + 2 Oxidized [2Fe-2S] ferredoxin (R12424, EC 2.8.1.8). Catalysed by lipoyl synthase: lipA.

Reaction sequence 3:
1. Glycine + Lipoylprotein <=> [Protein]-S8-aminomethyldihydrolipoyllysine + CO2 (R03425, EC 1.4.4.2). Catalysed by glycine cleavage system P protein (glycine dehydrogenase): gcvP (V2W30_05950).
2. [Protein]-S8-aminomethyldihydrolipoyllysine + Tetrahydrofolate <=> Dihydrolipoylprotein + 5,10-Methylenetetrahydrofolate + Ammonia (R04125, EC 2.1.2.10). Catalysed by glycine cleavage system T protein (aminomethyltransferase): gcvT (V2W30_27780).
3. Dihydrolipoylprotein <=> Lipoylprotein. Dihydrolipoylprotein + NAD+ <=> Lipoylprotein + NADH + H+ (R03815, EC 1.8.1.4). Catalysed by dihydrolipoyl dehydrogenase: lpdA.
4. From the substrate of step 2: Glycine + Tetrahydrofolate => Ammonia + 5,10-Methylenetetrahydrofolate. Glycine + Tetrahydrofolate + NAD+ <=> 5,10-Methylenetetrahydrofolate + Ammonia + CO2 + NADH + H+ (R01221, EC 1.4.1.27). Catalysed by glycine cleavage system P protein (glycine dehydrogenase): gcvP; dihydrolipoyl dehydrogenase: lpdA; glycine cleavage system T protein (aminomethyltransferase): gcvT; glycine cleavage system H protein: gcvH (V2W30_27775).

Further reactions:
  Links Thiamin diphosphate + 3-Methyl-2-oxobutanoic acid and 2-Methyl-1-hydroxypropyl-ThPP. 3-Methyl-2-oxobutanoic acid + Thiamin diphosphate <=> 2-Methyl-1-hydroxypropyl-ThPP + CO2 (R07599, EC 1.2.4.4). Catalysed by 2-oxoisovalerate dehydrogenase E1 component subunit alpha: pdhA (V2W30_20370), pdhA (V2W30_20440).
  Links 2-Methyl-1-hydroxypropyl-ThPP + Enzyme N6-(lipoyl)lysine and Thiamin diphosphate + [Dihydrolipoyllysine-residue (2-methylpropanoyl)transferase] S-(2-methylpropanoyl)dihydrolipoyllysine. 2-Methyl-1-hydroxypropyl-ThPP + Enzyme N6-(lipoyl)lysine <=> [Dihydrolipoyllysine-residue (2-methylpropanoyl)transferase] S-(2-methylpropanoyl)dihydrolipoyllysine + Thiamin diphosphate (R07600, EC 1.2.4.4). Catalysed by 2-oxoisovalerate dehydrogenase E1 component subunit alpha: pdhA.
  Links Thiamin diphosphate + 4-Methyl-2-oxopentanoate and 3-Methyl-1-hydroxybutyl-ThPP. 4-Methyl-2-oxopentanoate + Thiamin diphosphate <=> 3-Methyl-1-hydroxybutyl-ThPP + CO2 (R07601, EC 1.2.4.4). Catalysed by 2-oxoisovalerate dehydrogenase E1 component subunit alpha: pdhA.
  Links 3-Methyl-1-hydroxybutyl-ThPP + Enzyme N6-(lipoyl)lysine and Thiamin diphosphate + [Dihydrolipoyllysine-residue (2-methylpropanoyl)transferase] S-(3-methylbutanoyl)dihydrolipoyllysine. 3-Methyl-1-hydroxybutyl-ThPP + Enzyme N6-(lipoyl)lysine <=> [Dihydrolipoyllysine-residue (2-methylpropanoyl)transferase] S-(3-methylbutanoyl)dihydrolipoyllysine + Thiamin diphosphate (R07602, EC 1.2.4.4). Catalysed by 2-oxoisovalerate dehydrogenase E1 component subunit alpha: pdhA.
  Links Thiamin diphosphate + (S)-3-Methyl-2-oxopentanoic acid and 2-Methyl-1-hydroxybutyl-ThPP. (S)-3-Methyl-2-oxopentanoic acid + Thiamin diphosphate <=> 2-Methyl-1-hydroxybutyl-ThPP + CO2 (R07603, EC 1.2.4.4). Catalysed by 2-oxoisovalerate dehydrogenase E1 component subunit alpha: pdhA.
  Links 2-Methyl-1-hydroxybutyl-ThPP + Enzyme N6-(lipoyl)lysine and Thiamin diphosphate + [Dihydrolipoyllysine-residue (2-methylpropanoyl)transferase] S-(2-methylbutanoyl)dihydrolipoyllysine. 2-Methyl-1-hydroxybutyl-ThPP + Enzyme N6-(lipoyl)lysine <=> [Dihydrolipoyllysine-residue (2-methylpropanoyl)transferase] S-(2-methylbutanoyl)dihydrolipoyllysine + Thiamin diphosphate (R07604, EC 1.2.4.4). Catalysed by 2-oxoisovalerate dehydrogenase E1 component subunit alpha: pdhA.

The pathway described above: Lipoic acid metabolism - Streptomyces citrinus
KEGG pathway scit00785
Class: Metabolism > Metabolism of cofactors and vitamins

Modules complete in this genome:
  Glycine cleavage system (M00621)
  Pyruvate oxidation, pyruvate => acetyl-CoA (M00307)
  Lipoic acid biosynthesis, plants and bacteria, octanoyl-ACP => dihydrolipoyl-E2/H (M00881)
